Phenazine biosynthesis - Phytobacter ursingii
KEGG pathway kin00405
Organism: Phytobacter ursingii (Prokaryotes > Bacteria > Enterobacteria > Phytobacter)
Projected from a reference pathway through KEGG orthologs, so not all of it need apply to this organism.
Class: Metabolism > Biosynthesis of other secondary metabolites

## Reactions
- (5S,6S)-6-Amino-5-hydroxycyclohexa-1,3-diene-1-carboxylate <=> (1R,6S)-6-Amino-5-oxocyclohex-2-ene-1-carboxylate (R09707, EC 5.3.3.17). Catalysed by trans-2,3-dihydro-3-hydroxyanthranilate isomerase: AB182_10945.
- Chorismate => Anthranilate. Chorismate + L-Glutamine <=> Anthranilate + Pyruvate + L-Glutamate (R00986, EC 4.1.3.27). Catalysed by anthranilate synthase component I: AB182_13175.
